EMBL GEMs Actinoplanes derwentensis DSM 43941: Glycerolipid metabolism
Organism: Actinoplanes derwentensis DSM 43941
3 reactions and 5 genes.
The model file names no subsystems; reactions are grouped by the subsystem or pathway that their identifiers have in BiGG, VMH, KEGG or MetaCyc, so a group may be only a fragment of its pathway.

reaction | equation | compartment | EC | gene rule | PMID
Alcohol dehydrogenase  glycerol  NADP | D-Glyceraldehyde + H+ + Nicotinamide adenine dinucleotide phosphate - reduced → Glycerol + Nicotinamide adenine dinucleotide phosphate | cytosol | 1.1.1.72 | WP_092540705.1 or WP_092557026.1 | -
Dihydroxyacetone kinase | ATP + Dihydroxyacetone → ADP + Dihydroxyacetone phosphate + H+ | cytosol | 2.7.1.29 | WP_092545611.1 | -
D-Glyceraldehyde dehydrogenase | D-Glyceraldehyde + H2O + Nicotinamide adenine dinucleotide → (R)-Glycerate + 2 H+ + Nicotinamide adenine dinucleotide - reduced | cytosol | 1.2.1.3 | WP_092545462.1 or WP_092548124.1 | -